Organism: Bifidobacterium simiarum. Proteins placed by automatic annotation (unreviewed entries).

Sub-pathway: phenylpyruvate from prephenate
Step 1 of 1: prephenate dehydratase (EC 4.2.1.51). Genes: CSQ87_06370 (A0A2M9HEH4)
  prephenate + H(+) = 3-phenylpyruvate + CO2 + H2O [RHEA:21648]

Pathway: L-phenylalanine biosynthesis (amino-acid biosynthesis) in Bifidobacterium simiarum.
